Pathway: Benzoate degradation - Acholeplasma hippikon
KEGG pathway ahk00362
Organism: Acholeplasma hippikon (Prokaryotes > Bacteria > Mycoplasmatota > Acholeplasma)
The steps and any description are KEGG's general ones. This genome's genes are matched to them by orthology.
Only part of this genome's gene assignments is listed here.
Class: Metabolism > Xenobiotics biodegradation and metabolism

Reactions:
Catechol => 2-Hydroxymuconate semialdehyde. Catechol + Oxygen <=> 2-Hydroxymuconate semialdehyde (R00816, EC 1.13.11.2). Catalysed by catechol 2,3-dioxygenase: catE (NCTC10172_00104).
Acetoacetyl-CoA => Acetyl-CoA. 2 Acetyl-CoA <=> CoA + Acetoacetyl-CoA (R00238, EC 2.3.1.9). Catalysed by acetyl-CoA C-acetyltransferase: thlA_1 (NCTC10172_00243), thlA_2 (NCTC10172_00737).
3-Sulfocatechol => 2-Hydroxymuconate. 3-Sulfocatechol + Oxygen + H2O <=> 2-Hydroxymuconate + Sulfite (R07795, EC 1.13.11.2). Catalysed by catechol 2,3-dioxygenase: catE.
